Phytoene biosynthesis in Hoyosella subflava DQS3-9A1

Class: Carotenoid biosynthesis. Proteins placed by automatic annotation (unreviewed entries).

Other members. Genes: AS9A_1304 (F6EFE3)
